Clusters of the STRING functional association network
Organism: Glycine max

Mixed, incl. Double-strand break repair via nonhomologous end joining, and DNA-(apurinic or apyrimidinic site) endonuclease activity: GLYMA_U000500, A0A0R0EYR1, A0A0R0F1V1, A0A0R0F6H1, A0A0R0FQ14, A0A0R0FQ15, A0A0R0FTJ2, A0A0R0FUH9, LOC100780160, A0A0R0FV85, A0A0R0G1X4, A0A0R0G2N0, A0A0R0H623, A0A0R0HEZ5, LOC100814110, A0A0R0HRP1, A0A0R0I0J6, A0A0R0I7S2, A0A0R0IAM2, A0A0R0JIE3, A0A0R0JPE3, FEN1, I1JCH3_SOYBN, I1JCZ1_SOYBN, I1JTA6_SOYBN, I1JXF2_SOYBN, I1K2X5_SOYBN, I1K7R5_SOYBN, I1KAC6_SOYBN, I1KDK7_SOYBN, I1KG08_SOYBN, I1L092_SOYBN, I1LC95_SOYBN, I1M5N0_SOYBN, EN1, I1N9A6_SOYBN, I1NI57_SOYBN, K7K399_SOYBN, K7K5Y1_SOYBN, K7K7A2_SOYBN, K7K7A3_SOYBN, K7K9G6_SOYBN, K7KCZ5_SOYBN, K7KX46_SOYBN, K7KZX6_SOYBN, K7L668_SOYBN, K7LHU1_SOYBN, K7LJ02_SOYBN, K7LMF5_SOYBN, K7LQ69_SOYBN, K7LSR6_SOYBN, K7LT72_SOYBN, K7LUT0_SOYBN, K7MVF2_SOYBN, K7N5J8_SOYBN
Mixed, incl. Double-strand break repair via nonhomologous end joining, and DNA-(apurinic or apyrimidinic site) endonuclease activity: GLYMA_U000500, A0A0R0EYR1, A0A0R0F1V1, A0A0R0F6H1, A0A0R0FQ14, A0A0R0FQ15, A0A0R0FTJ2, A0A0R0FUH9, LOC100780160, A0A0R0FV85, A0A0R0G1X4, LOC100814110, A0A0R0HRP1, A0A0R0I0J6, A0A0R0I7S2, A0A0R0IAM2, A0A0R0JIE3, A0A0R0JPE3, I1JCH3_SOYBN, I1JCZ1_SOYBN, I1JTA6_SOYBN, I1JXF2_SOYBN, I1K2X5_SOYBN, I1K7R5_SOYBN, I1KAC6_SOYBN, I1KDK7_SOYBN, I1KG08_SOYBN, I1L092_SOYBN, I1LC95_SOYBN, I1M5N0_SOYBN, I1N9A6_SOYBN, I1NI57_SOYBN, K7K399_SOYBN, K7K5Y1_SOYBN, K7K7A2_SOYBN, K7K7A3_SOYBN, K7K9G6_SOYBN, K7KCZ5_SOYBN, K7KX46_SOYBN, K7KZX6_SOYBN, K7LHU1_SOYBN, K7LJ02_SOYBN, K7LMF5_SOYBN, K7LQ69_SOYBN, K7LT72_SOYBN, K7LUT0_SOYBN, K7MVF2_SOYBN, K7N5J8_SOYBN
Double-strand break repair via nonhomologous end joining, and POLB-Dependent Long Patch Base Excision Repair: GLYMA_U000500, A0A0R0EYR1, A0A0R0F1V1, A0A0R0F6H1, A0A0R0FUH9, LOC100780160, A0A0R0FV85, A0A0R0G1X4, LOC100814110, A0A0R0I7S2, A0A0R0IAM2, A0A0R0JPE3, I1JCZ1_SOYBN, I1K2X5_SOYBN, I1KDK7_SOYBN, I1KG08_SOYBN, I1LC95_SOYBN, I1M5N0_SOYBN, I1NI57_SOYBN, K7K399_SOYBN, K7K5Y1_SOYBN, K7K7A2_SOYBN, K7K7A3_SOYBN, K7KCZ5_SOYBN, K7KX46_SOYBN, K7LJ02_SOYBN, K7LMF5_SOYBN, K7LQ69_SOYBN, K7LUT0_SOYBN, K7MVF2_SOYBN, K7N5J8_SOYBN
Double-strand break repair via nonhomologous end joining, and APEX1-Independent Resolution of AP Sites via the Single Nucleotide Replacement Pathway: GLYMA_U000500, A0A0R0F1V1, A0A0R0F6H1, A0A0R0FUH9, LOC100780160, A0A0R0G1X4, A0A0R0I7S2, A0A0R0IAM2, A0A0R0JPE3, I1JCZ1_SOYBN, I1K2X5_SOYBN, I1KDK7_SOYBN, I1KG08_SOYBN, I1LC95_SOYBN, I1M5N0_SOYBN, I1NI57_SOYBN, K7K399_SOYBN, K7K7A2_SOYBN, K7K7A3_SOYBN, K7KCZ5_SOYBN, K7KX46_SOYBN, K7LUT0_SOYBN, K7MVF2_SOYBN, K7N5J8_SOYBN
Double-strand break repair via nonhomologous end joining: GLYMA_U000500, A0A0R0F6H1, LOC100780160, A0A0R0G1X4, A0A0R0I7S2, A0A0R0IAM2, I1JCZ1_SOYBN, I1K2X5_SOYBN, I1KG08_SOYBN, I1LC95_SOYBN, I1M5N0_SOYBN, I1NI57_SOYBN, K7K7A2_SOYBN, K7K7A3_SOYBN, K7KX46_SOYBN, K7LUT0_SOYBN, K7MVF2_SOYBN, K7N5J8_SOYBN
Double-strand break repair via nonhomologous end joining: A0A0R0F6H1, A0A0R0G1X4, A0A0R0I7S2, A0A0R0IAM2, I1K2X5_SOYBN, I1LC95_SOYBN, I1NI57_SOYBN, K7K7A2_SOYBN, K7K7A3_SOYBN, K7KX46_SOYBN, K7MVF2_SOYBN, K7N5J8_SOYBN
Ku70/Ku80 beta-barrel domain, and DNA ligase, ATP-dependent, conserved site: A0A0R0F6H1, A0A0R0G1X4, I1LC95_SOYBN, K7K7A3_SOYBN, K7N5J8_SOYBN
Ku70/Ku80 C-terminal arm, and DNA ligase, ATP-dependent: A0A0R0I7S2, A0A0R0IAM2, I1K2X5_SOYBN, I1NI57_SOYBN, K7MVF2_SOYBN
XRCC1, first (central) BRCT domain, and Polynucleotide 3-phosphatase: LOC100780160, I1JCZ1_SOYBN, I1KG08_SOYBN, I1M5N0_SOYBN, K7LUT0_SOYBN
POLB-Dependent Long Patch Base Excision Repair: A0A0R0FV85, LOC100814110, K7K5Y1_SOYBN, K7LMF5_SOYBN, K7LQ69_SOYBN
DNA-(apurinic or apyrimidinic site) endonuclease activity, and DNA-7-methylguanine glycosylase activity: A0A0R0FQ14, A0A0R0FQ15, A0A0R0FTJ2, A0A0R0HRP1, A0A0R0I0J6, A0A0R0JIE3, I1JCH3_SOYBN, I1JTA6_SOYBN, I1JXF2_SOYBN, I1K7R5_SOYBN, I1KAC6_SOYBN, I1L092_SOYBN, I1N9A6_SOYBN, K7K9G6_SOYBN, K7KZX6_SOYBN, K7LHU1_SOYBN, K7LT72_SOYBN
DNA-(apurinic or apyrimidinic site) endonuclease activity, and NUDIX domain: A0A0R0FQ14, A0A0R0FTJ2, A0A0R0I0J6, A0A0R0JIE3, I1JCH3_SOYBN, I1JXF2_SOYBN, I1KAC6_SOYBN, I1L092_SOYBN, I1N9A6_SOYBN, K7K9G6_SOYBN, K7KZX6_SOYBN, K7LT72_SOYBN
8-oxo-7,8-dihydroguanine DNA N-glycosylase activity, and Double-stranded DNA 3-5 exodeoxyribonuclease activity: A0A0R0FTJ2, A0A0R0JIE3, I1JCH3_SOYBN, I1JXF2_SOYBN, I1KAC6_SOYBN, K7KZX6_SOYBN
Uracil-DNA glycosylase family 1, and S1/P1 nuclease: A0A0R0G2N0, A0A0R0H623, A0A0R0HEZ5, FEN1, EN1, K7L668_SOYBN, K7LSR6_SOYBN
DNA polymerase I-like, H3TH domain, and Dephospho-CoA kinase: A0A0R0GF95, A0A0R0J6G2, I1JQK1_SOYBN, I1M5V4_SOYBN, K7MHK5_SOYBN
Seipin family, and 11-S seed storage protein, plant: I1L6A3_SOYBN, I1LK74_SOYBN, I1LK79_SOYBN, I1LQU7_SOYBN, I1M3G7_SOYBN, I1N3Z2_SOYBN, K7LUN1_SOYBN
Mixed, incl. Homologous chromosome segregation, and Meiotic DNA double-strand break formation: A0A0R0F783, A0A0R0FEN6, A0A0R0FLW1, BZIP113, LOC100797086, A0A0R0HVE9, A0A0R0I883, A0A0R0ITL0, A0A0R0IZL9, A0A0R0JNP3, A0A0R0KAU5, A0A0R0KZ97, A0A0R0L5T4, I1J4E4_SOYBN, I1J6M0_SOYBN, I1JGN5_SOYBN, I1JJJ1_SOYBN, I1JQF2_SOYBN, I1JXQ6_SOYBN, I1K065_SOYBN, I1KWU1_SOYBN, I1L9S4_SOYBN, I1LYB2_SOYBN, I1M4Y5_SOYBN, I1MS33_SOYBN, I1MT12_SOYBN, K7K9R9_SOYBN, K7KC18_SOYBN, K7KP02_SOYBN, K7L059_SOYBN, K7LCV8_SOYBN, K7LMM4_SOYBN, K7MKD8_SOYBN, K7MP87_SOYBN, K7MS34_SOYBN, K7MT79_SOYBN, K7MX18_SOYBN
Homologous chromosome segregation, and DNA recombination/repair protein Rad51: A0A0R0FEN6, A0A0R0FLW1, BZIP113, A0A0R0HVE9, A0A0R0I883, A0A0R0IZL9, A0A0R0JNP3, A0A0R0KAU5, I1J4E4_SOYBN, I1J6M0_SOYBN, I1JJJ1_SOYBN, I1JQF2_SOYBN, I1JXQ6_SOYBN, I1K065_SOYBN, I1KWU1_SOYBN, I1L9S4_SOYBN, I1LYB2_SOYBN, I1M4Y5_SOYBN, I1MS33_SOYBN, K7KP02_SOYBN, K7LCV8_SOYBN, K7LMM4_SOYBN, K7MP87_SOYBN, K7MT79_SOYBN, K7MX18_SOYBN
Mixed, incl. Leucine zipper with capping helix domain, and DNA recombination/repair protein Rad51: I1J4E4_SOYBN, I1J6M0_SOYBN, I1JJJ1_SOYBN, I1JQF2_SOYBN, I1KWU1_SOYBN, I1L9S4_SOYBN, I1LYB2_SOYBN, I1MS33_SOYBN, K7LMM4_SOYBN, K7MP87_SOYBN
DNA recombination/repair protein Rad51, and Type IIB DNA topoisomerase: I1JJJ1_SOYBN, I1L9S4_SOYBN, I1LYB2_SOYBN, I1MS33_SOYBN, K7LMM4_SOYBN
FANCM-MHF complex, and Replication fork reversal: A0A0R0FLW1, A0A0R0IZL9, A0A0R0JNP3, A0A0R0KAU5, I1JXQ6_SOYBN, I1K065_SOYBN, K7MT79_SOYBN
Mixed, incl. Meiotic DNA double-strand break formation, and Protein PAIR1: A0A0R0F783, LOC100797086, A0A0R0ITL0, A0A0R0KZ97, A0A0R0L5T4, I1JGN5_SOYBN, I1MT12_SOYBN, K7K9R9_SOYBN, K7KC18_SOYBN, K7L059_SOYBN, K7MKD8_SOYBN, K7MS34_SOYBN
Meiotic DNA double-strand break formation, and Protein PAIR1: A0A0R0F783, A0A0R0L5T4, K7K9R9_SOYBN, K7L059_SOYBN, K7MKD8_SOYBN, K7MS34_SOYBN
Mitotic Telophase/Cytokinesis: A0A0R0EX61, LOC100809303, LOC100775734, A0A0R0FW54, LOC100808303, LOC100777822, A0A0R0GN46, A0A0R0H9D3, A0A0R0HP07, A0A0R0IS05, A0A0R0JHE1, A0A0R0K1V8, A0A0R0KDI3, I1JIN1_SOYBN, I1JJP1_SOYBN, I1JU76_SOYBN, I1K8N3_SOYBN, I1KNL5_SOYBN, I1KYU1_SOYBN, I1LYK3_SOYBN, I1M7D7_SOYBN, I1MBN1_SOYBN, K7KAE5_SOYBN, K7KAW5_SOYBN, K7KG37_SOYBN, K7KIF0_SOYBN, K7KTE8_SOYBN, K7KZ74_SOYBN, K7L6V5_SOYBN, K7L818_SOYBN, K7L819_SOYBN, K7LB94_SOYBN, K7LFX4_SOYBN, K7LUP1_SOYBN, K7LXL8_SOYBN, K7M545_SOYBN, K7MAX3_SOYBN, K7MUI0_SOYBN, K7MW79_SOYBN, K7MW81_SOYBN, K7MXC7_SOYBN, K7MZB9_SOYBN
Mitotic Telophase/Cytokinesis: A0A0R0EX61, LOC100809303, LOC100775734, A0A0R0FW54, LOC100808303, LOC100777822, A0A0R0GN46, A0A0R0HP07, A0A0R0JHE1, I1JIN1_SOYBN, I1JJP1_SOYBN, I1JU76_SOYBN, I1K8N3_SOYBN, I1KNL5_SOYBN, I1KYU1_SOYBN, I1LYK3_SOYBN, I1M7D7_SOYBN, I1MBN1_SOYBN, K7KAE5_SOYBN, K7KAW5_SOYBN, K7KG37_SOYBN, K7KIF0_SOYBN, K7KTE8_SOYBN, K7KZ74_SOYBN, K7L6V5_SOYBN, K7L819_SOYBN, K7LB94_SOYBN, K7LFX4_SOYBN, K7LUP1_SOYBN, K7LXL8_SOYBN, K7M545_SOYBN, K7MAX3_SOYBN, K7MUI0_SOYBN, K7MW79_SOYBN, K7MW81_SOYBN, K7MXC7_SOYBN, K7MZB9_SOYBN
Mitotic Telophase/Cytokinesis: A0A0R0EX61, LOC100809303, LOC100775734, A0A0R0FW54, LOC100808303, LOC100777822, A0A0R0GN46, A0A0R0HP07, I1JIN1_SOYBN, I1JJP1_SOYBN, I1K8N3_SOYBN, I1KNL5_SOYBN, I1KYU1_SOYBN, I1LYK3_SOYBN, I1M7D7_SOYBN, I1MBN1_SOYBN, K7KAE5_SOYBN, K7KAW5_SOYBN, K7KG37_SOYBN, K7KTE8_SOYBN, K7L6V5_SOYBN, K7L819_SOYBN, K7LB94_SOYBN, K7LFX4_SOYBN, K7LXL8_SOYBN, K7M545_SOYBN, K7MAX3_SOYBN, K7MUI0_SOYBN, K7MW79_SOYBN, K7MW81_SOYBN, K7MXC7_SOYBN, K7MZB9_SOYBN
Cohesin complex, and Establishment of sister chromatid cohesion: A0A0R0EX61, LOC100809303, LOC100775734, A0A0R0FW54, LOC100808303, LOC100777822, A0A0R0GN46, A0A0R0HP07, I1JIN1_SOYBN, I1JJP1_SOYBN, I1KYU1_SOYBN, I1LYK3_SOYBN, I1M7D7_SOYBN, I1MBN1_SOYBN, K7KAE5_SOYBN, K7KAW5_SOYBN, K7KG37_SOYBN, K7L6V5_SOYBN, K7LB94_SOYBN, K7LFX4_SOYBN, K7LXL8_SOYBN, K7M545_SOYBN, K7MUI0_SOYBN, K7MW79_SOYBN, K7MW81_SOYBN, K7MXC7_SOYBN, K7MZB9_SOYBN
Cohesin complex, and SMC loading complex: A0A0R0EX61, LOC100809303, LOC100775734, LOC100808303, A0A0R0GN46, A0A0R0HP07, I1JIN1_SOYBN, I1KYU1_SOYBN, I1LYK3_SOYBN, I1M7D7_SOYBN, I1MBN1_SOYBN, K7KAE5_SOYBN, K7KAW5_SOYBN, K7L6V5_SOYBN, K7LB94_SOYBN, K7LFX4_SOYBN, K7LXL8_SOYBN, K7MUI0_SOYBN, K7MW79_SOYBN, K7MW81_SOYBN, K7MXC7_SOYBN, K7MZB9_SOYBN
Cohesin complex, and SMC loading complex: LOC100775734, LOC100808303, A0A0R0HP07, I1JIN1_SOYBN, I1KYU1_SOYBN, I1LYK3_SOYBN, I1M7D7_SOYBN, I1MBN1_SOYBN, K7KAE5_SOYBN, K7L6V5_SOYBN, K7LFX4_SOYBN, K7LXL8_SOYBN, K7MUI0_SOYBN, K7MW79_SOYBN, K7MW81_SOYBN, K7MXC7_SOYBN, K7MZB9_SOYBN
Cohesin complex, and Cohesin loading: A0A0R0HP07, I1JIN1_SOYBN, I1LYK3_SOYBN, I1M7D7_SOYBN, K7KAE5_SOYBN, K7L6V5_SOYBN, K7LFX4_SOYBN, K7MUI0_SOYBN, K7MW79_SOYBN, K7MW81_SOYBN, K7MZB9_SOYBN
AAA domain, putative AbiEii toxin, Type IV TA system, and Replication-born double-strand break repair via sister chromatid exchange: I1LYK3_SOYBN, I1M7D7_SOYBN, K7L6V5_SOYBN, K7LFX4_SOYBN, K7MW79_SOYBN
Condensin complex, and Mitotic chromosome condensation: LOC100781242, A0A0R0GQ23, A0A0R0HCL7, A0A0R0HCX2, LOC100793666, A0A0R0I695, A0A0R0K6T2, LOC100820482, I1KFG2_SOYBN, I1L0X2_SOYBN, I1LMB5_SOYBN, I1LRN4_SOYBN, I1LVC8_SOYBN, I1LWK5_SOYBN, I1M0W9_SOYBN, I1MZF2_SOYBN, I1N651_SOYBN, K7K1W0_SOYBN, K7K4Q6_SOYBN, K7KDL4_SOYBN, K7LDF1_SOYBN, K7LQI1_SOYBN, K7LVV4_SOYBN, K7MBF8_SOYBN, K7MCH6_SOYBN
Condensin complex, and Mitotic chromosome condensation: LOC100781242, A0A0R0GQ23, A0A0R0HCX2, LOC100793666, A0A0R0I695, LOC100820482, I1KFG2_SOYBN, I1L0X2_SOYBN, I1LMB5_SOYBN, I1LRN4_SOYBN, I1LVC8_SOYBN, I1LWK5_SOYBN, I1M0W9_SOYBN, I1MZF2_SOYBN, I1N651_SOYBN, K7K4Q6_SOYBN, K7KDL4_SOYBN, K7LQI1_SOYBN, K7LVV4_SOYBN, K7MBF8_SOYBN
Mitotic chromosome condensation, and Condensin complex subunit 2: A0A0R0GQ23, LOC100820482, I1KFG2_SOYBN, I1LMB5_SOYBN, I1LRN4_SOYBN, I1LVC8_SOYBN, I1LWK5_SOYBN, I1M0W9_SOYBN, I1MZF2_SOYBN, K7KDL4_SOYBN, K7LQI1_SOYBN, K7LVV4_SOYBN
DNA condensation, and Condensin complex subunit 3: A0A0R0GQ23, LOC100820482, I1KFG2_SOYBN, I1LMB5_SOYBN, I1M0W9_SOYBN
Smc5-Smc6 complex, and MAGE homology domain: LOC100799965, LOC100804379, A0A0R0I7E3, C6T852_SOYBN, I1JNK0_SOYBN, I1K690_SOYBN, I1KPK7_SOYBN, I1L5P0_SOYBN, I1LFK1_SOYBN, I1LMB8_SOYBN, I1NHX5_SOYBN, I1NJC7_SOYBN, K7K5B7_SOYBN, K7LMJ9_SOYBN, K7LSA2_SOYBN, K7N1S4_SOYBN
Smc5-Smc6 complex, and MAGE homology domain: LOC100804379, A0A0R0I7E3, C6T852_SOYBN, I1JNK0_SOYBN, I1L5P0_SOYBN, I1LFK1_SOYBN, I1NHX5_SOYBN, I1NJC7_SOYBN, K7K5B7_SOYBN, K7LSA2_SOYBN, K7N1S4_SOYBN
Smc5-Smc6 complex: LOC100804379, I1JNK0_SOYBN, I1L5P0_SOYBN, I1NHX5_SOYBN, I1NJC7_SOYBN, K7N1S4_SOYBN
Mixed, incl. Protein sumoylation, and Ulp1 protease family, C-terminal catalytic domain: LOC100790059, A0A0R0FJ54, A0A0R0H491, A0A0R0IU09, A0A0R0J459, A0A0R0J9K2, A0A0R0JI74, A0A0R0JY26, LOC121174048, LOC100791541, C6T142_SOYBN, C6T174_SOYBN, I1J996_SOYBN, I1JUA1_SOYBN, I1JXG7_SOYBN, I1K6N8_SOYBN, I1KC72_SOYBN, I1KNE7_SOYBN, I1KP66_SOYBN, I1KS93_SOYBN, I1KZ61_SOYBN, I1L0Z6_SOYBN, I1L5G9_SOYBN, I1LHB7_SOYBN, I1LP26_SOYBN, GMSIZ1B, I1LVC3_SOYBN, I1LVX3_SOYBN, I1M0W3_SOYBN, I1MJQ7_SOYBN, I1MR47_SOYBN, I1N263_SOYBN, I1N8R8_SOYBN, I1NCL7_SOYBN, K7K595_SOYBN, K7KJU5_SOYBN, K7KQE7_SOYBN, K7KTG1_SOYBN, K7KYE5_SOYBN, K7LL14_SOYBN, K7LMM1_SOYBN, K7LSE9_SOYBN, K7LVF4_SOYBN, K7M382_SOYBN, K7MBE6_SOYBN, K7MRZ4_SOYBN, K7MV81_SOYBN, K7MV83_SOYBN, K7N1U8_SOYBN
Protein sumoylation, and Ulp1 protease family, C-terminal catalytic domain: LOC100790059, A0A0R0FJ54, A0A0R0H491, A0A0R0IU09, A0A0R0J9K2, A0A0R0JI74, LOC121174048, C6T142_SOYBN, C6T174_SOYBN, I1J996_SOYBN, I1JUA1_SOYBN, I1JXG7_SOYBN, I1K6N8_SOYBN, I1KC72_SOYBN, I1KNE7_SOYBN, I1KP66_SOYBN, I1KS93_SOYBN, I1KZ61_SOYBN, I1L0Z6_SOYBN, I1L5G9_SOYBN, I1LHB7_SOYBN, I1LP26_SOYBN, GMSIZ1B, I1LVC3_SOYBN, I1M0W3_SOYBN, I1MJQ7_SOYBN, I1MR47_SOYBN, I1N263_SOYBN, I1NCL7_SOYBN, K7K595_SOYBN, K7KQE7_SOYBN, K7KTG1_SOYBN, K7LL14_SOYBN, K7LMM1_SOYBN, K7LSE9_SOYBN, K7LVF4_SOYBN, K7M382_SOYBN, K7MBE6_SOYBN, K7MRZ4_SOYBN, K7MV81_SOYBN, K7MV83_SOYBN, K7N1U8_SOYBN
